Organism: Halopseudomonas litoralis. Proteins placed by automatic annotation (unreviewed entries).

Sub-pathway: IMP from 5-formamido-1-(5-phospho-D-ribosyl)imidazole-4-carboxamide
Step 1 of 1: IMP cyclohydrolase (EC 3.5.4.10); phosphoribosylaminoimidazolecarboxamide formyltransferase (EC 2.1.2.3). Genes: purH (SAMN05216198_0533, A0A1H1M9N6)
  IMP + H2O = 5-formamido-1-(5-phospho-D-ribosyl)imidazole-4-carboxamide [RHEA:18445]
  (6R)-10-formyltetrahydrofolate + 5-amino-1-(5-phospho-beta-D-ribosyl)imidazole-4-carboxamide = 5-formamido-1-(5-phospho-D-ribosyl)imidazole-4-carboxamide + (6S)-5,6,7,8-tetrahydrofolate [RHEA:22192]

Sub-pathway: N(1)-(5-phospho-D-ribosyl)glycinamide from 5-phospho-alpha-D-ribose 1-diphosphate
Step 1 of 2: amidophosphoribosyltransferase (EC 2.4.2.14). Genes: purF (SAMN05216198_1878, A0A1H1RYQ9)
  5-phospho-beta-D-ribosylamine + L-glutamate + diphosphate = 5-phospho-alpha-D-ribose 1-diphosphate + L-glutamine + H2O [RHEA:14905]
Step 2 of 2: phosphoribosylamine--glycine ligase (EC 6.3.4.13). Genes: purD (SAMN05216198_0532, A0A1H1M822)
  5-phospho-beta-D-ribosylamine + glycine + ATP = N(1)-(5-phospho-beta-D-ribosyl)glycinamide + ADP + phosphate + H(+) [RHEA:17453]

Sub-pathway: N(2)-formyl-N(1)-(5-phospho-D-ribosyl)glycinamide from N(1)-(5-phospho-D-ribosyl)glycinamide (10-formyl THF route)
Step 1 of 1: phosphoribosylglycinamide formyltransferase 1 (EC 2.1.2.2). Genes: purN (SAMN05216198_0592, A0A1H1ME25)
  N(1)-(5-phospho-beta-D-ribosyl)glycinamide + (6R)-10-formyltetrahydrofolate = N(2)-formyl-N(1)-(5-phospho-beta-D-ribosyl)glycinamide + (6S)-5,6,7,8-tetrahydrofolate + H(+) [RHEA:15053]

Sub-pathway: N(2)-formyl-N(1)-(5-phospho-D-ribosyl)glycinamide from N(1)-(5-phospho-D-ribosyl)glycinamide (formate route)
Step 1 of 1: phosphoribosylglycinamide formyltransferase 2 (EC 6.3.1.21). Genes: purT (SAMN05216198_0363, A0A1H1LTM1)
  N(1)-(5-phospho-beta-D-ribosyl)glycinamide + formate + ATP = N(2)-formyl-N(1)-(5-phospho-beta-D-ribosyl)glycinamide + ADP + phosphate + H(+) [RHEA:24829]

Sub-pathway: 5-amino-1-(5-phospho-D-ribosyl)imidazole from N(2)-formyl-N(1)-(5-phospho-D-ribosyl)glycinamide
Step 1 of 2: phosphoribosylformylglycinamidine synthase (EC 6.3.5.3). Genes: purL (SAMN05216198_0310, A0A1H1LLW9)
  N(2)-formyl-N(1)-(5-phospho-beta-D-ribosyl)glycinamide + L-glutamine + ATP + H2O = 2-formamido-N(1)-(5-O-phospho-beta-D-ribosyl)acetamidine + L-glutamate + ADP + phosphate + H(+) [RHEA:17129]
Step 2 of 2: phosphoribosylformylglycinamidine cyclo-ligase (EC 6.3.3.1). Genes: purM (SAMN05216198_0593, A0A1H1ME52)
  2-formamido-N(1)-(5-O-phospho-beta-D-ribosyl)acetamidine + ATP = 5-amino-1-(5-phospho-beta-D-ribosyl)imidazole + ADP + phosphate + H(+) [RHEA:23032]

Sub-pathway: 5-amino-1-(5-phospho-D-ribosyl)imidazole-4-carboxylate from 5-amino-1-(5-phospho-D-ribosyl)imidazole (N5-CAIR route)
Step 1 of 2: 5-(carboxyamino)imidazole ribonucleotide synthase (EC 6.3.4.18). Genes: purK (SAMN05216198_3391, A0A1H1WV20)
  5-amino-1-(5-phospho-beta-D-ribosyl)imidazole + hydrogencarbonate + ATP = 5-carboxyamino-1-(5-phospho-D-ribosyl)imidazole + ADP + phosphate + 2 H(+) [RHEA:19317]
Step 2 of 2: 5-(carboxyamino)imidazole ribonucleotide mutase (EC 5.4.99.18). Genes: purE (SAMN05216198_3390, A0A1H1WT66)
  5-carboxyamino-1-(5-phospho-D-ribosyl)imidazole + H(+) = 5-amino-1-(5-phospho-D-ribosyl)imidazole-4-carboxylate [RHEA:13193]

Sub-pathway: 5-amino-1-(5-phospho-D-ribosyl)imidazole-4-carboxamide from 5-amino-1-(5-phospho-D-ribosyl)imidazole-4-carboxylate
Step 1 of 2: phosphoribosylaminoimidazolesuccinocarboxamide synthase (EC 6.3.2.6). Genes: purC (SAMN05216198_0641, A0A1H1MME2)
  5-amino-1-(5-phospho-D-ribosyl)imidazole-4-carboxylate + L-aspartate + ATP = (2S)-2-[5-amino-1-(5-phospho-beta-D-ribosyl)imidazole-4-carboxamido]succinate + ADP + phosphate + 2 H(+) [RHEA:22628]
Step 2 of 2: adenylosuccinate lyase (EC 4.3.2.2). Genes: SAMN05216198_1672 (A0A1H1R6J2)
  N(6)-(1,2-dicarboxyethyl)-AMP = fumarate + AMP [RHEA:16853]
  (2S)-2-[5-amino-1-(5-phospho-beta-D-ribosyl)imidazole-4-carboxamido]succinate = 5-amino-1-(5-phospho-beta-D-ribosyl)imidazole-4-carboxamide + fumarate [RHEA:23920]

Sub-pathway: formate from 10-formyl-5,6,7,8-tetrahydrofolate
Step 1 of 1: formyltetrahydrofolate deformylase (EC 3.5.1.10). Genes: purU (SAMN05216198_0850, A0A1H1N9V8)
  (6R)-10-formyltetrahydrofolate + H2O = (6S)-5,6,7,8-tetrahydrofolate + formate + H(+) [RHEA:19833]

Pathway: IMP biosynthesis via de novo pathway (purine metabolism) in Halopseudomonas litoralis.
